Organism: Roseibium aggregatum RMAR6-6, genome GCF_001999245.1 (Alphaproteobacteria); 10 of 14 orthologous groups of one pathway present.

- GlnS, Glutamyl-tRNA synthetase (COG0008; EC 6.1.1.17): B0E33_RS13535 (WP_077291484.1, 294 aa), B0E33_RS25660 (WP_077292782.1, 474 aa)
- HemB, Delta-aminolevulinic acid dehydratase (porphobilinogen synthase) (COG0113; EC 4.2.1.24): B0E33_RS01850 (WP_023003797.1, 331 aa)
- HemC, Porphobilinogen deaminase (COG0181; EC 2.5.1.61): B0E33_RS14475 (WP_077291580.1, 308 aa)
- HemD, Uroporphyrinogen-III synthase (COG1587; EC 4.2.1.75): B0E33_RS14480 (WP_077291581.1, 238 aa)
- HemE, Uroporphyrinogen-III decarboxylase (COG0407; EC 4.1.1.37): B0E33_RS12290 (WP_077291366.1, 342 aa)
- HemF, Coproporphyrinogen III oxidase, oxygen-dependent (COG0408; EC 1.3.3.3): B0E33_RS19190 (WP_077292106.1, 308 aa)
- HemN, Coproporphyrinogen III oxidase, SAM-dependent (COG0635; EC 1.3.98.3): B0E33_RS05050 (WP_077290600.1, 457 aa), B0E33_RS12010 (WP_077291345.1, 384 aa)
- HemJ, Protoporphyrinogen oxidase HemJ (COG1981; EC 1.3.99.-): B0E33_RS12295 (WP_023002462.1, 142 aa)
- HemH, Protoheme ferro-lyase (ferrochelatase) (COG0276; EC 4.99.1.1): B0E33_RS15930 (WP_075282867.1, 359 aa)
- CysG2, Siroheme synthase (precorrin-2 oxidase/ferrochelatase domain) (COG1648; EC 1.3.1.76): B0E33_RS07300 (WP_077290816.1, 487 aa), B0E33_RS24315 (WP_077293593.1, 514 aa)
Not found in this genome: HemA (COG0373), HemL (COG0001), FldA (COG0716), HemY (COG1232)

Pathway or system: Heme biosynthesis.
